Lipoprotein biosynthesis (diacylglyceryl transfer) in Bacillus methanolicus PB1

Class: Protein modification. Proteins placed by automatic annotation (unreviewed entries).

Member: phosphatidylglycerol--prolipoprotein diacylglyceryl transferase (EC 2.5.1.145). Genes: lgt (PB1_07812, I3E179), lgt (PB1_09482, I3E261)
  L-cysteinyl-[prolipoprotein] + a 1,2-diacyl-sn-glycero-3-phospho-(1'-sn-glycerol) = an S-1,2-diacyl-sn-glyceryl-L-cysteinyl-[prolipoprotein] + sn-glycerol 1-phosphate + H(+) [RHEA:56712]
